NADH dehydrogenase in Leptogranulimonas caecicola TOC12

Genome GCF_023168405.1 (Actinomycetota); 2 of 15 orthologous groups present.

- NuoI, Formate hydrogenlyase subunit 6/NADH:ubiquinone oxidoreductase 23 kD subunit (chain I) (COG1143; EC 7.1.1.2): OR601_RS02575 (WP_265592097.1, 402 aa)
  a ubiquinone + NADH + 5 H(+)(in) = a ubiquinol + NAD(+) + 4 H(+)(out)
- NuoF, NADH:ubiquinone oxidoreductase, NADH-binding 51 kD subunit (chain F) (COG1894; EC 7.1.1.2): OR601_RS00615 (WP_265591834.1, 607 aa)
  a ubiquinone + NADH + 5 H(+)(in) = a ubiquinol + NAD(+) + 4 H(+)(out)
Not found in this genome: NuoB (COG0377), NuoD (COG0649), NuoK (COG0713), NuoA (COG0838), NuoJ (COG0839), NuoC (COG0852), NuoH (COG1005), NuoN (COG1007), NuoM (COG1008), NuoL (COG1009), NuoG (COG1034), NuoE (COG1905), NDUFA12 (COG3761)
